MapMan bin: RNA biosynthesis > transcriptional regulation > transcriptional repression > transcriptional co-repressor (AFP/NINJA)
Species: Helianthus annuus
Database: MapMan bin assignment (PLAZA 5.0)
Identifier: 15.5.51.3
Parent bin: RNA biosynthesis > transcriptional regulation > transcriptional repression

Genes assigned to this bin (9):
- HanXRQChr07g0193041
- HanXRQChr12g0377381
- HanXRQChr17g0552721
- HanXRQChr03g0061251
- HanXRQChr15g0488881
- HanXRQChr09g0239001
- HanXRQChr04g0119381
- HanXRQChr10g0279571
- HanXRQChr09g0272741
